A KEGG organism pathway
Organism: Maridesulfovibrio salexigens (Prokaryotes > Bacteria > Thermodesulfobacteriota > Maridesulfovibrio)
Genes are placed on KEGG's reference pathway by orthology. The organism may not use every step.

Reactions
2,4-Diamino-6-nitrotoluene <=> 2,4-Diamino-6-hydroxylaminotoluene (R08034, EC 1.12.99.6, 1.2.7.4). Catalysed by anaerobic carbon-monoxide dehydrogenase iron sulfur subunit: Desal_1631; anaerobic carbon-monoxide dehydrogenase catalytic subunit: Desal_2508; hydrogenase large subunit: Desal_2049; hydrogenase small subunit: Desal_2050.
2,4-Diamino-6-hydroxylaminotoluene <=> 2,4,6-Triaminotoluene (R08035, EC 1.8.1.22). Catalysed by dissimilatory sulfite reductase alpha subunit: Desal_0787; dissimilatory sulfite reductase beta subunit: Desal_0788.

This pathway is Nitrotoluene degradation - Maridesulfovibrio salexigens.
KEGG pathway dsa00633
Class: Metabolism > Xenobiotics biodegradation and metabolism
